Oxidative phosphorylation in Streptomyces hainanensis

Class: Energy metabolism. Proteins placed by automatic annotation (unreviewed entries).

Member: cytochrome-c oxidase (EC 7.1.1.9). Genes: ctaD (E1283_25760, A0A4R4T5E6), ctaD (E1283_13620, A0A4R4TLW8)
  4 Fe(II)-[cytochrome c] + O2 + 8 H(+)(in) = 4 Fe(III)-[cytochrome c] + 2 H2O + 4 H(+)(out) [RHEA:11436]
